Urea cycle in Sporomusa ovata

Class: Nitrogen metabolism. Proteins placed by automatic annotation (unreviewed entries).

Sub-pathway: L-ornithine and urea from L-arginine
Step 1 of 1: arginase (EC 3.5.3.1). Genes: SpAn4DRAFT_0078 (A0A0U1L1R0)
  L-arginine + H2O = urea + L-ornithine [RHEA:20569]
